L-phenylalanine degradation in Canis lupus familiaris

Class: Amino-acid degradation. Proteins placed by automatic annotation (unreviewed entries).

Sub-pathway: acetoacetate and fumarate from L-phenylalanine
Step 1 of 6: phenylalanine 4-monooxygenase (EC 1.14.16.1). Genes: PAH (A0A8I3N1J8)
  (6R)-L-erythro-5,6,7,8-tetrahydrobiopterin + L-phenylalanine + O2 = (4aS,6R)-4a-hydroxy-L-erythro-5,6,7,8-tetrahydrobiopterin + L-tyrosine [RHEA:20273]
Step 2 of 6: tyrosine transaminase (EC 2.6.1.5); aromatic-amino-acid transaminase (EC 2.6.1.57). Genes: TAT (A0A8I3MYF6)
  L-tyrosine + 2-oxoglutarate = 3-(4-hydroxyphenyl)pyruvate + L-glutamate [RHEA:15093]
Step 4 of 6: homogentisate 1,2-dioxygenase (EC 1.13.11.5). Genes: HGD (A0A8I3NX38)
  homogentisate + O2 = 4-maleylacetoacetate + H(+) [RHEA:15449]
Step 5 of 6: maleylacetoacetate isomerase (EC 5.2.1.2). Genes: GSTZ1 (A0A8I3N478)
  4-maleylacetoacetate = 4-fumarylacetoacetate [RHEA:14817]
Step 5 of 6: maleylacetoacetate isomerase (EC 5.2.1.2); glutathione transferase (EC 2.5.1.18). Genes: GSTZ1 (A0A8I3MVI4)
  4-maleylacetoacetate = 4-fumarylacetoacetate [RHEA:14817]
  RX + glutathione = an S-substituted glutathione + a halide anion + H(+) [RHEA:16437]
Step 6 of 6: fumarylacetoacetase (EC 3.7.1.2). Genes: FAH (A0A8I3MPP5)
  4-fumarylacetoacetate + H2O = acetoacetate + fumarate + H(+) [RHEA:10244]
